Organism: Frigoriglobus tundricola. Proteins placed by automatic annotation (unreviewed entries).

Sub-pathway: 3-deoxy-D-manno-octulosonate from D-ribulose 5-phosphate
Step 2 of 3: 3-deoxy-8-phosphooctulonate synthase (EC 2.5.1.55). Genes: kdsA (FTUN_7812, A0A6M5Z1A9)
  D-arabinose 5-phosphate + phosphoenolpyruvate + H2O = 3-deoxy-alpha-D-manno-2-octulosonate-8-phosphate + phosphate [RHEA:14053]

Pathway: 3-deoxy-D-manno-octulosonate biosynthesis (carbohydrate biosynthesis) in Frigoriglobus tundricola.
